Selenocysteinyl-tRNA(Sec) biosynthesis in Rivibacter subsaxonicus

Class: Aminoacyl-tRNA biosynthesis. Proteins placed by automatic annotation (unreviewed entries).

Sub-pathway: L-seryl-tRNA(Sec) from L-serine and tRNA(Sec)
Step 1 of 1: serine--tRNA ligase (EC 6.1.1.11). Genes: serS (EV670_0926, A0A4V2FUP7)
  tRNA(Ser) + L-serine + ATP = L-seryl-tRNA(Ser) + AMP + diphosphate + H(+) [RHEA:12292]
  tRNA(Sec) + L-serine + ATP = L-seryl-tRNA(Sec) + AMP + diphosphate + H(+) [RHEA:42580]
